Dimethylallyl diphosphate biosynthesis in Brachybacterium ginsengisoli

Class: Isoprenoid biosynthesis. Proteins placed by automatic annotation (unreviewed entries).

Sub-pathway: dimethylallyl diphosphate from (2E)-4-hydroxy-3-methylbutenyl diphosphate
Step 1 of 1: 4-hydroxy-3-methylbut-2-enyl diphosphate reductase (EC 1.17.7.4). Genes: ispH (CFK41_05035, A0A291GVQ2)
  dimethylallyl diphosphate + 2 oxidized [2Fe-2S]-[ferredoxin] + H2O = (2E)-4-hydroxy-3-methylbut-2-enyl diphosphate + 2 reduced [2Fe-2S]-[ferredoxin] + 2 H(+) [RHEA:24825]
  isopentenyl diphosphate + 2 oxidized [2Fe-2S]-[ferredoxin] + H2O = (2E)-4-hydroxy-3-methylbut-2-enyl diphosphate + 2 reduced [2Fe-2S]-[ferredoxin] + 2 H(+) [RHEA:24488]

Sub-pathway: dimethylallyl diphosphate from isopentenyl diphosphate
Step 1 of 1: isopentenyl-diphosphate Delta-isomerase (EC 5.3.3.2). Genes: idi (CFK41_14895, A0A291H0K2)
  isopentenyl diphosphate = dimethylallyl diphosphate [RHEA:23284]
